61621 (GEMsforTrophicLevels): Transport reactions (part 8 of 20)
Organism: Rhinopithecus bieti
4147 reactions and 605 genes.

1209. HMR_5562
   isoleucine [cytosol] + leucine [extracellular] <-> isoleucine [extracellular] + leucine [cytosol]
   Genes: SLC7A5
   Evidence: PMID 14770309, 14770310

1210. HMR_5567
   isoleucine [cytosol] + proline [extracellular] <-> isoleucine [extracellular] + proline [cytosol]
   Genes: SLC7A5
   Evidence: PMID 14770309, 14770310

1211. HMR_5574
   isoleucine [cytosol] + valine [extracellular] <-> isoleucine [extracellular] + valine [cytosol]
   Genes: SLC7A5
   Evidence: PMID 14770309, 14770310

1212. HMR_5576
   isoleucine [cytosol] + threonine [extracellular] <-> isoleucine [extracellular] + threonine [cytosol]
   Genes: SLC7A5
   Evidence: PMID 14770309, 14770310

1213. HMR_5815
   isoleucine [extracellular] + Na+ [extracellular] + serine [cytosol] -> isoleucine [cytosol] + Na+ [cytosol] + serine [extracellular]
   Genes: SLC7A6
   Evidence: PMID 14770309, 14770310

1214. HMR_5646
   isoleucine [cytosol] + Na+ [extracellular] + serine [extracellular] -> isoleucine [extracellular] + Na+ [cytosol] + serine [cytosol]
   Genes: SLC7A5 or SLC7A6
   Evidence: PMID 14770309, 14770310

1215. HMR_5816
   isoleucine [extracellular] + methionine [cytosol] + Na+ [extracellular] -> isoleucine [cytosol] + methionine [extracellular] + Na+ [cytosol]
   Genes: SLC7A6
   Evidence: PMID 14770309, 14770310

1216. HMR_5661
   isoleucine [cytosol] + methionine [extracellular] + Na+ [extracellular] -> isoleucine [extracellular] + methionine [cytosol] + Na+ [cytosol]
   Genes: SLC7A5 or SLC7A6
   Evidence: PMID 14770309, 14770310

1217. HMR_5817
   isoleucine [extracellular] + Na+ [extracellular] + tryptophan [cytosol] -> isoleucine [cytosol] + Na+ [cytosol] + tryptophan [extracellular]
   Genes: SLC7A6
   Evidence: PMID 14770309, 14770310

1218. HMR_5676
   isoleucine [cytosol] + Na+ [extracellular] + tryptophan [extracellular] -> isoleucine [extracellular] + Na+ [cytosol] + tryptophan [cytosol]
   Genes: SLC7A5 or SLC7A6
   Evidence: PMID 14770309, 14770310

1219. HMR_5818
   isoleucine [extracellular] + Na+ [extracellular] + phenylalanine [cytosol] -> isoleucine [cytosol] + Na+ [cytosol] + phenylalanine [extracellular]
   Genes: SLC7A6
   Evidence: PMID 14770309, 14770310

1220. HMR_5691
   isoleucine [cytosol] + Na+ [extracellular] + phenylalanine [extracellular] -> isoleucine [extracellular] + Na+ [cytosol] + phenylalanine [cytosol]
   Genes: SLC7A6
   Evidence: PMID 14770309, 14770310

1221. HMR_5819
   isoleucine [extracellular] + Na+ [extracellular] + tyrosine [cytosol] -> isoleucine [cytosol] + Na+ [cytosol] + tyrosine [extracellular]
   Genes: SLC7A6
   Evidence: PMID 14770309, 14770310

1222. HMR_5706
   isoleucine [cytosol] + Na+ [extracellular] + tyrosine [extracellular] -> isoleucine [extracellular] + Na+ [cytosol] + tyrosine [cytosol]
   Genes: SLC7A6
   Evidence: PMID 14770309, 14770310

1223. HMR_5821
   isoleucine [extracellular] + leucine [cytosol] + Na+ [extracellular] -> isoleucine [cytosol] + leucine [extracellular] + Na+ [cytosol]
   Genes: SLC7A6
   Evidence: PMID 14770309, 14770310

1224. HMR_5736
   isoleucine [cytosol] + leucine [extracellular] + Na+ [extracellular] -> isoleucine [extracellular] + leucine [cytosol] + Na+ [cytosol]
   Genes: SLC7A6
   Evidence: PMID 14770309, 14770310

1225. HMR_5822
   isoleucine [extracellular] + Na+ [extracellular] + proline [cytosol] -> isoleucine [cytosol] + Na+ [cytosol] + proline [extracellular]
   Genes: SLC7A6
   Evidence: PMID 14770309, 14770310

1226. HMR_5751
   isoleucine [cytosol] + Na+ [extracellular] + proline [extracellular] -> isoleucine [extracellular] + Na+ [cytosol] + proline [cytosol]
   Genes: SLC7A6
   Evidence: PMID 14770309, 14770310

1227. HMR_5824
   isoleucine [extracellular] + Na+ [extracellular] + valine [cytosol] -> isoleucine [cytosol] + Na+ [cytosol] + valine [extracellular]
   Genes: SLC7A6
   Evidence: PMID 14770309, 14770310

1228. HMR_5781
   isoleucine [cytosol] + Na+ [extracellular] + valine [extracellular] -> isoleucine [extracellular] + Na+ [cytosol] + valine [cytosol]
   Genes: SLC7A6
   Evidence: PMID 14770309, 14770310

1229. HMR_5825
   isoleucine [extracellular] + Na+ [extracellular] + threonine [cytosol] -> isoleucine [cytosol] + Na+ [cytosol] + threonine [extracellular]
   Genes: SLC7A6
   Evidence: PMID 14770309, 14770310

1230. HMR_5796
   isoleucine [cytosol] + Na+ [extracellular] + threonine [extracellular] -> isoleucine [extracellular] + Na+ [cytosol] + threonine [cytosol]
   Genes: SLC7A6
   Evidence: PMID 14770309, 14770310

1231. HMR_5902
   isoleucine [extracellular] + lysine [cytosol] + Na+ [extracellular] -> isoleucine [cytosol] + lysine [extracellular] + Na+ [cytosol]
   Genes: SLC7A6
   Evidence: PMID 14770309, 14770310

1232. HMR_5922
   isoleucine [cytosol] + lysine [extracellular] -> isoleucine [extracellular] + lysine [cytosol]
   Genes: SLC3A1 and SLC7A9 and SLC7A6
   Evidence: PMID 14770309, 14770310

1233. HMR_5904
   isoleucine [extracellular] + Na+ [extracellular] + ornithine [cytosol] -> isoleucine [cytosol] + Na+ [cytosol] + ornithine [extracellular]
   Genes: SLC7A6
   Evidence: PMID 14770309, 14770310

1234. HMR_5954
   isoleucine [cytosol] + ornithine [extracellular] -> isoleucine [extracellular] + ornithine [cytosol]
   Genes: SLC3A1 and SLC7A9 and SLC7A6
   Evidence: PMID 14770309, 14770310

1235. HMR_9594
   chloride [extracellular] + isoleucine [extracellular] + 2 Na+ [extracellular] -> chloride [cytosol] + isoleucine [cytosol] + 2 Na+ [cytosol]
   Genes: SLC6A9

1236. HMR_5107
   isoleucine [cytosol] + H+ [inner mitochondria] -> H+ [mitochondria] + isoleucine [mitochondria]

1237. Transport of Isoleucine, Mitochondrial (ILEt5m), EC 1.1.1.42
   isoleucine [cytosol] <-> isoleucine [mitochondria]
   Evidence: PMID 11004451

1238. Iso-Leucine Transport by B0At3 (ILEB0AT3tc)
   chloride [extracellular] + isoleucine [extracellular] + Na+ [extracellular] -> chloride [cytosol] + isoleucine [cytosol] + Na+ [cytosol]
   Genes: SLC6A18

1239. HMR_5854
   Na+ [extracellular] + ornithine [cytosol] + tryptophan [extracellular] -> Na+ [cytosol] + ornithine [extracellular] + tryptophan [cytosol]
   Genes: SLC7A6
   Evidence: PMID 14770309, 14770310

1240. HMR_5942
   ornithine [extracellular] + serine [cytosol] -> ornithine [cytosol] + serine [extracellular]
   Genes: SLC3A1 and SLC7A9 and SLC7A6
   Evidence: PMID 14770309, 14770310

1241. HMR_5859
   Na+ [extracellular] + ornithine [cytosol] + phenylalanine [extracellular] -> Na+ [cytosol] + ornithine [extracellular] + phenylalanine [cytosol]
   Genes: SLC7A6
   Evidence: PMID 14770309, 14770310

1242. HMR_5943
   methionine [cytosol] + ornithine [extracellular] -> methionine [extracellular] + ornithine [cytosol]
   Genes: SLC3A1 and SLC7A9 and SLC7A6
   Evidence: PMID 14770309, 14770310

1243. HMR_5650
   methionine [extracellular] + Na+ [extracellular] + serine [cytosol] -> methionine [cytosol] + Na+ [cytosol] + serine [extracellular]
   Genes: SLC7A5 or SLC7A6
   Evidence: PMID 14770309, 14770310

1244. HMR_5635
   methionine [cytosol] + Na+ [extracellular] + serine [extracellular] -> methionine [extracellular] + Na+ [cytosol] + serine [cytosol]
   Genes: SLC7A5 or SLC7A6
   Evidence: PMID 14770309, 14770310

1245. HMR_5651
   methionine [extracellular] + Na+ [extracellular] + tryptophan [cytosol] -> methionine [cytosol] + Na+ [cytosol] + tryptophan [extracellular]
   Genes: SLC7A5 or SLC7A6
   Evidence: PMID 14770309, 14770310

1246. HMR_5666
   methionine [cytosol] + Na+ [extracellular] + tryptophan [extracellular] -> methionine [extracellular] + Na+ [cytosol] + tryptophan [cytosol]
   Genes: SLC7A5 or SLC7A6
   Evidence: PMID 14770309, 14770310

1247. HMR_5652
   methionine [extracellular] + Na+ [extracellular] + phenylalanine [cytosol] -> methionine [cytosol] + Na+ [cytosol] + phenylalanine [extracellular]
   Genes: SLC7A5 or SLC7A6
   Evidence: PMID 14770309, 14770310

1248. HMR_5681
   methionine [cytosol] + Na+ [extracellular] + phenylalanine [extracellular] -> methionine [extracellular] + Na+ [cytosol] + phenylalanine [cytosol]
   Genes: SLC7A6
   Evidence: PMID 14770309, 14770310

1249. HMR_5653
   methionine [extracellular] + Na+ [extracellular] + tyrosine [cytosol] -> methionine [cytosol] + Na+ [cytosol] + tyrosine [extracellular]
   Genes: SLC7A5 or SLC7A6
   Evidence: PMID 14770309, 14770310

1250. HMR_5696
   methionine [cytosol] + Na+ [extracellular] + tyrosine [extracellular] -> methionine [extracellular] + Na+ [cytosol] + tyrosine [cytosol]
   Genes: SLC7A6
   Evidence: PMID 14770309, 14770310

1251. HMR_5655
   leucine [cytosol] + methionine [extracellular] + Na+ [extracellular] -> leucine [extracellular] + methionine [cytosol] + Na+ [cytosol]
   Genes: SLC7A5 or SLC7A6
   Evidence: PMID 14770309, 14770310

1252. HMR_5725
   leucine [extracellular] + Na+ [extracellular] + serine [cytosol] -> leucine [cytosol] + Na+ [cytosol] + serine [extracellular]
   Genes: SLC7A6
   Evidence: PMID 14770309, 14770310

1253. HMR_5640
   leucine [cytosol] + Na+ [extracellular] + serine [extracellular] -> leucine [extracellular] + Na+ [cytosol] + serine [cytosol]
   Genes: SLC7A5 or SLC7A6
   Evidence: PMID 14770309, 14770310

1254. HMR_5726
   leucine [extracellular] + methionine [cytosol] + Na+ [extracellular] -> leucine [cytosol] + methionine [extracellular] + Na+ [cytosol]
   Genes: SLC7A6
   Evidence: PMID 14770309, 14770310

1255. HMR_5670
   leucine [cytosol] + Na+ [extracellular] + tryptophan [extracellular] -> leucine [extracellular] + Na+ [cytosol] + tryptophan [cytosol]
   Genes: SLC7A5 or SLC7A6
   Evidence: PMID 14770309, 14770310

1256. HMR_5727
   leucine [extracellular] + Na+ [extracellular] + tryptophan [cytosol] -> leucine [cytosol] + Na+ [cytosol] + tryptophan [extracellular]
   Genes: SLC7A6
   Evidence: PMID 14770309, 14770310

1257. HMR_5685
   leucine [cytosol] + Na+ [extracellular] + phenylalanine [extracellular] -> leucine [extracellular] + Na+ [cytosol] + phenylalanine [cytosol]
   Genes: SLC7A6
   Evidence: PMID 14770309, 14770310

1258. HMR_5728
   leucine [extracellular] + Na+ [extracellular] + phenylalanine [cytosol] -> leucine [cytosol] + Na+ [cytosol] + phenylalanine [extracellular]
   Genes: SLC7A6
   Evidence: PMID 14770309, 14770310

1259. HMR_5700
   leucine [cytosol] + Na+ [extracellular] + tyrosine [extracellular] -> leucine [extracellular] + Na+ [cytosol] + tyrosine [cytosol]
   Genes: SLC7A6
   Evidence: PMID 14770309, 14770310

1260. HMR_5729
   leucine [extracellular] + Na+ [extracellular] + tyrosine [cytosol] -> leucine [cytosol] + Na+ [cytosol] + tyrosine [extracellular]
   Genes: SLC7A6
   Evidence: PMID 14770309, 14770310

1261. HMR_5746
   leucine [cytosol] + Na+ [extracellular] + proline [extracellular] -> leucine [extracellular] + Na+ [cytosol] + proline [cytosol]
   Genes: SLC7A6
   Evidence: PMID 14770309, 14770310

1262. HMR_5731
   leucine [extracellular] + Na+ [extracellular] + proline [cytosol] -> leucine [cytosol] + Na+ [cytosol] + proline [extracellular]
   Genes: SLC7A6
   Evidence: PMID 14770309, 14770310

1263. HMR_5776
   leucine [cytosol] + Na+ [extracellular] + valine [extracellular] -> leucine [extracellular] + Na+ [cytosol] + valine [cytosol]
   Genes: SLC7A6
   Evidence: PMID 14770309, 14770310

1264. HMR_5733
   leucine [extracellular] + Na+ [extracellular] + valine [cytosol] -> leucine [cytosol] + Na+ [cytosol] + valine [extracellular]
   Genes: SLC7A6
   Evidence: PMID 14770309, 14770310

1265. HMR_5791
   leucine [cytosol] + Na+ [extracellular] + threonine [extracellular] -> leucine [extracellular] + Na+ [cytosol] + threonine [cytosol]
   Genes: SLC7A6
   Evidence: PMID 14770309, 14770310

1266. HMR_5734
   leucine [extracellular] + Na+ [extracellular] + threonine [cytosol] -> leucine [cytosol] + Na+ [cytosol] + threonine [extracellular]
   Genes: SLC7A6
   Evidence: PMID 14770309, 14770310

1267. HMR_5916
   leucine [cytosol] + lysine [extracellular] -> leucine [extracellular] + lysine [cytosol]
   Genes: SLC3A1 and SLC7A9 and SLC7A6
   Evidence: PMID 14770309, 14770310

1268. HMR_5872
   leucine [extracellular] + lysine [cytosol] + Na+ [extracellular] -> leucine [cytosol] + lysine [extracellular] + Na+ [cytosol]
   Genes: SLC7A6
   Evidence: PMID 14770309, 14770310

1269. HMR_5948
   leucine [cytosol] + ornithine [extracellular] -> leucine [extracellular] + ornithine [cytosol]
   Genes: SLC3A1 and SLC7A9 and SLC7A6
   Evidence: PMID 14770309, 14770310

1270. HMR_5874
   leucine [extracellular] + Na+ [extracellular] + ornithine [cytosol] -> leucine [cytosol] + Na+ [cytosol] + ornithine [extracellular]
   Genes: SLC7A6
   Evidence: PMID 14770309, 14770310

1271. HMR_5109
   leucine [cytosol] + H+ [inner mitochondria] -> H+ [mitochondria] + leucine [mitochondria]

1272. Transport of L-Leucine, Mitochondrial (LEUt5m), EC 1.1.1.28
   leucine [cytosol] <-> leucine [mitochondria]
   Evidence: PMID 11004451

1273. Transport of 3, 4-Dihydroxy-L-Phenylalanine by Lat1 in Association with 4F2Hc, Across the Apical Surface of the Membranes (34DHPHELAT1tc)
   L-dopa [extracellular] + leucine [cytosol] -> L-dopa [cytosol] + leucine [extracellular]
   Genes: SLC7A5 and SLC3A2
   Evidence: PMID 19035290, 12634921, 11901210

1274. HMR_8081
   L-dopa [cytosol] <-> L-dopa [extracellular]
   Genes: SLC16A10

1275. HMR_9595
   chloride [extracellular] + leucine [extracellular] + 2 Na+ [extracellular] -> chloride [cytosol] + leucine [cytosol] + 2 Na+ [cytosol]
   Genes: SLC6A9

1276. Transport of L-Cystine in Exchange of L-Leucine by B0, +At Transporter (CYSTLEUrBATtc)
   cystine [extracellular] + leucine [cytosol] -> cystine [cytosol] + leucine [extracellular]
   Genes: SLC3A1 and SLC7A9
   Evidence: PMID 10958334, 19184091, 18195088, 11546643

1277. Transport of L-Kynurenine (LKYNRtr3), EC 5.1.3.1
   leucine [cytosol] + kynurenine [extracellular] <-> kynurenine [cytosol] + leucine [extracellular]
   Genes: SLC43A1

1278. Transport of L-Kynurenine (LKYNRtr)
   kynurenine [extracellular] <-> kynurenine [cytosol]
   Genes: SLC43A2 or SLC43A1

1279. Transport of L-Kynurenine (LKYNRtr2)
   phenylalanine [cytosol] + kynurenine [extracellular] <-> kynurenine [cytosol] + phenylalanine [extracellular]
   Genes: SLC7A8

1280. HMR_5082
   phenylalanine [cytosol] <-> phenylalanine [extracellular]
   Genes: (SLC7A8 and SLC3A2) or SLC7A2 or SLC7A1 or SLC7A5 or SLC7A7 or SLC16A10 or SLC36A1 or SLC43A2 or SLC43A1 or SLC7A3
   Evidence: PMID 12930836, 16288981, 911815, 10049700, 10574970, 11389679, 11557028, 11564694, 12824232, 14574404

1281. HMR_5319
   Na+ [extracellular] + phenylalanine [extracellular] -> Na+ [cytosol] + phenylalanine [cytosol]
   Genes: SLC7A2 or SLC7A1 or SLC38A2 or SLC38A1 or SLC6A19 or SLC38A4 or SLC7A3

1282. HMR_5502
   phenylalanine [cytosol] + serine [extracellular] <-> phenylalanine [extracellular] + serine [cytosol]
   Genes: SLC7A5
   Evidence: PMID 14770309, 14770310

1283. HMR_5523
   phenylalanine [cytosol] + tryptophan [extracellular] <-> phenylalanine [extracellular] + tryptophan [cytosol]
   Genes: SLC7A5
   Evidence: PMID 14770309, 14770310

1284. HMR_5533
   phenylalanine [cytosol] + tyrosine [extracellular] <-> phenylalanine [extracellular] + tyrosine [cytosol]
   Genes: SLC7A5 or ABCA1
   Evidence: PMID 14770309, 14770310

1285. HMR_5536
   phenylalanine [cytosol] + proline [extracellular] <-> phenylalanine [extracellular] + proline [cytosol]
   Genes: SLC7A5 or ABCA1
   Evidence: PMID 14770309, 14770310

1286. HMR_5538
   phenylalanine [cytosol] + valine [extracellular] <-> phenylalanine [extracellular] + valine [cytosol]
   Genes: SLC7A5 or ABCA1
   Evidence: PMID 14770309, 14770310

1287. HMR_5539
   phenylalanine [cytosol] + threonine [extracellular] <-> phenylalanine [extracellular] + threonine [cytosol]
   Genes: SLC7A5 or ABCA1
   Evidence: PMID 14770309, 14770310

1288. HMR_5680
   Na+ [extracellular] + phenylalanine [extracellular] + serine [cytosol] -> Na+ [cytosol] + phenylalanine [cytosol] + serine [extracellular]
   Genes: SLC7A6
   Evidence: PMID 14770309, 14770310

1289. HMR_5637
   Na+ [extracellular] + phenylalanine [cytosol] + serine [extracellular] -> Na+ [cytosol] + phenylalanine [extracellular] + serine [cytosol]
   Genes: SLC7A5 or SLC7A6
   Evidence: PMID 14770309, 14770310

1290. HMR_5682
   Na+ [extracellular] + phenylalanine [extracellular] + tryptophan [cytosol] -> Na+ [cytosol] + phenylalanine [cytosol] + tryptophan [extracellular]
   Genes: SLC7A6
   Evidence: PMID 14770309, 14770310

1291. HMR_5667
   Na+ [extracellular] + phenylalanine [cytosol] + tryptophan [extracellular] -> Na+ [cytosol] + phenylalanine [extracellular] + tryptophan [cytosol]
   Genes: SLC7A5 or SLC7A6
   Evidence: PMID 14770309, 14770310

1292. HMR_5683
   Na+ [extracellular] + phenylalanine [extracellular] + tyrosine [cytosol] -> Na+ [cytosol] + phenylalanine [cytosol] + tyrosine [extracellular]
   Genes: SLC7A6
   Evidence: PMID 14770309, 14770310

1293. HMR_5698
   Na+ [extracellular] + phenylalanine [cytosol] + tyrosine [extracellular] -> Na+ [cytosol] + phenylalanine [extracellular] + tyrosine [cytosol]
   Genes: SLC7A6
   Evidence: PMID 14770309, 14770310

1294. HMR_5686
   Na+ [extracellular] + phenylalanine [extracellular] + proline [cytosol] -> Na+ [cytosol] + phenylalanine [cytosol] + proline [extracellular]
   Genes: SLC7A6
   Evidence: PMID 14770309, 14770310

1295. HMR_5743
   Na+ [extracellular] + phenylalanine [cytosol] + proline [extracellular] -> Na+ [cytosol] + phenylalanine [extracellular] + proline [cytosol]
   Genes: SLC7A6
   Evidence: PMID 14770309, 14770310

1296. HMR_5688
   Na+ [extracellular] + phenylalanine [extracellular] + valine [cytosol] -> Na+ [cytosol] + phenylalanine [cytosol] + valine [extracellular]
   Genes: SLC7A6
   Evidence: PMID 14770309, 14770310

1297. HMR_5773
   Na+ [extracellular] + phenylalanine [cytosol] + valine [extracellular] -> Na+ [cytosol] + phenylalanine [extracellular] + valine [cytosol]
   Genes: SLC7A6
   Evidence: PMID 14770309, 14770310

1298. HMR_5689
   Na+ [extracellular] + phenylalanine [extracellular] + threonine [cytosol] -> Na+ [cytosol] + phenylalanine [cytosol] + threonine [extracellular]
   Genes: SLC7A6
   Evidence: PMID 14770309, 14770310

1299. HMR_5788
   Na+ [extracellular] + phenylalanine [cytosol] + threonine [extracellular] -> Na+ [cytosol] + phenylalanine [extracellular] + threonine [cytosol]
   Genes: SLC7A6
   Evidence: PMID 14770309, 14770310

1300. HMR_5857
   lysine [cytosol] + Na+ [extracellular] + phenylalanine [extracellular] -> lysine [extracellular] + Na+ [cytosol] + phenylalanine [cytosol]
   Genes: SLC7A6
   Evidence: PMID 14770309, 14770310

1301. HMR_5910
   lysine [extracellular] + serine [cytosol] -> lysine [cytosol] + serine [extracellular]
   Genes: SLC3A1 and SLC7A9 and SLC7A6
   Evidence: PMID 14770309, 14770310

1302. HMR_5842
   lysine [cytosol] + Na+ [extracellular] + serine [extracellular] -> lysine [extracellular] + Na+ [cytosol] + serine [cytosol]
   Genes: SLC3A1 or SLC7A6 or SLC7A7
   Evidence: PMID 14770309, 14770310

1303. HMR_5911
   lysine [extracellular] + methionine [cytosol] -> lysine [cytosol] + methionine [extracellular]
   Genes: SLC3A1 and SLC7A9 and SLC7A6
   Evidence: PMID 14770309, 14770310

1304. HMR_5847
   lysine [cytosol] + methionine [extracellular] + Na+ [extracellular] -> lysine [extracellular] + methionine [cytosol] + Na+ [cytosol]
   Genes: SLC7A6
   Evidence: PMID 14770309, 14770310

1305. HMR_5912
   lysine [extracellular] + tryptophan [cytosol] -> lysine [cytosol] + tryptophan [extracellular]
   Genes: SLC3A1 and SLC7A9 and SLC7A6
   Evidence: PMID 14770309, 14770310

1306. HMR_5852
   lysine [cytosol] + Na+ [extracellular] + tryptophan [extracellular] -> lysine [extracellular] + Na+ [cytosol] + tryptophan [cytosol]
   Genes: SLC7A6
   Evidence: PMID 14770309, 14770310

1307. HMR_5913
   lysine [extracellular] + phenylalanine [cytosol] -> lysine [cytosol] + phenylalanine [extracellular]
   Genes: SLC3A1 and SLC7A9 and SLC7A6
   Evidence: PMID 14770309, 14770310

1308. HMR_5862
   lysine [cytosol] + Na+ [extracellular] + tyrosine [extracellular] -> lysine [extracellular] + Na+ [cytosol] + tyrosine [cytosol]
   Genes: SLC7A6
   Evidence: PMID 14770309, 14770310

1309. HMR_5914
   lysine [extracellular] + tyrosine [cytosol] -> lysine [cytosol] + tyrosine [extracellular]
   Genes: SLC3A1 and SLC7A9 and SLC7A6
   Evidence: PMID 14770309, 14770310

1310. HMR_5877
   lysine [cytosol] + Na+ [extracellular] + proline [extracellular] -> lysine [extracellular] + Na+ [cytosol] + proline [cytosol]
   Genes: SLC7A6
   Evidence: PMID 14770309, 14770310

1311. HMR_5917
   lysine [extracellular] + proline [cytosol] -> lysine [cytosol] + proline [extracellular]
   Genes: SLC3A1 and SLC7A9 and SLC7A6
   Evidence: PMID 14770309, 14770310

1312. HMR_5887
   lysine [cytosol] + Na+ [extracellular] + valine [extracellular] -> lysine [extracellular] + Na+ [cytosol] + valine [cytosol]
   Genes: SLC7A6
   Evidence: PMID 14770309, 14770310

1313. HMR_5919
   lysine [extracellular] + valine [cytosol] -> lysine [cytosol] + valine [extracellular]
   Genes: SLC3A1 and SLC7A9 and SLC7A6
   Evidence: PMID 14770309, 14770310

1314. HMR_5892
   lysine [cytosol] + Na+ [extracellular] + threonine [extracellular] -> lysine [extracellular] + Na+ [cytosol] + threonine [cytosol]
   Genes: SLC7A6
   Evidence: PMID 14770309, 14770310

1315. HMR_5920
   lysine [extracellular] + threonine [cytosol] -> lysine [cytosol] + threonine [extracellular]
   Genes: SLC3A1 and SLC7A9 and SLC7A6
   Evidence: PMID 14770309, 14770310

1316. HMR_6302
   lysine [cytosol] + ornithine [mitochondria] + H+ [inner mitochondria] -> H+ [mitochondria] + lysine [mitochondria] + ornithine [cytosol]
   Genes: SLC25A2 or SLC25A15
   Evidence: PMID 14598172

1317. HMR_6301
   lysine [mitochondria] + ornithine [cytosol] + H+ [inner mitochondria] -> H+ [mitochondria] + lysine [cytosol] + ornithine [mitochondria]
   Genes: SLC25A2 or SLC25A15
   Evidence: PMID 14598172

1318. HMR_8016
   lysine [cytosol] -> lysine [peroxisome]

1319. HMR_8918
   lysine [cytosol] <-> lysine [nucleus]

1320. HMR_5105
   H+ [cytosol] + ornithine [mitochondria] -> H+ [mitochondria] + ornithine [cytosol]
   Genes: SLC25A2 or SLC25A15
   Evidence: PMID 14598172, 8132483

1321. HMR_5864
   Na+ [extracellular] + ornithine [cytosol] + tyrosine [extracellular] -> Na+ [cytosol] + ornithine [extracellular] + tyrosine [cytosol]
   Genes: SLC7A6
   Evidence: PMID 14770309, 14770310

1322. HMR_5944
   ornithine [extracellular] + tryptophan [cytosol] -> ornithine [cytosol] + tryptophan [extracellular]
   Genes: SLC3A1 and SLC7A9 and SLC7A6
   Evidence: PMID 14770309, 14770310

1323. HMR_5879
   Na+ [extracellular] + ornithine [cytosol] + proline [extracellular] -> Na+ [cytosol] + ornithine [extracellular] + proline [cytosol]
   Genes: SLC7A6
   Evidence: PMID 14770309, 14770310

1324. HMR_5945
   ornithine [extracellular] + phenylalanine [cytosol] -> ornithine [cytosol] + phenylalanine [extracellular]
   Genes: SLC3A1 and SLC7A9 and SLC7A6
   Evidence: PMID 14770309, 14770310

1325. HMR_5889
   Na+ [extracellular] + ornithine [cytosol] + valine [extracellular] -> Na+ [cytosol] + ornithine [extracellular] + valine [cytosol]
   Genes: SLC7A6
   Evidence: PMID 14770309, 14770310

1326. HMR_5946
   ornithine [extracellular] + tyrosine [cytosol] -> ornithine [cytosol] + tyrosine [extracellular]
   Genes: SLC3A1 and SLC7A9 and SLC7A6
   Evidence: PMID 14770309, 14770310

1327. HMR_5894
   Na+ [extracellular] + ornithine [cytosol] + threonine [extracellular] -> Na+ [cytosol] + ornithine [extracellular] + threonine [cytosol]
   Genes: SLC7A6
   Evidence: PMID 14770309, 14770310

1328. HMR_5949
   ornithine [extracellular] + proline [cytosol] -> ornithine [cytosol] + proline [extracellular]
   Genes: SLC3A1 and SLC7A9 and SLC7A6
   Evidence: PMID 14770309, 14770310

1329. HMR_5527
   proline [cytosol] + tryptophan [extracellular] <-> proline [extracellular] + tryptophan [cytosol]
   Genes: SLC7A5 or ABCA1
   Evidence: PMID 14770309, 14770310

1330. HMR_5544
   proline [cytosol] + tyrosine [extracellular] <-> proline [extracellular] + tyrosine [cytosol]
   Genes: SLC7A5
   Evidence: PMID 14770309, 14770310

1331. HMR_5564
   proline [cytosol] + valine [extracellular] <-> proline [extracellular] + valine [cytosol]
   Genes: SLC7A5
   Evidence: PMID 14770309, 14770310

1332. HMR_5565
   proline [cytosol] + threonine [extracellular] <-> proline [extracellular] + threonine [cytosol]
   Genes: SLC7A5
   Evidence: PMID 14770309, 14770310

1333. HMR_5740
   Na+ [extracellular] + proline [extracellular] + serine [cytosol] -> Na+ [cytosol] + proline [cytosol] + serine [extracellular]
   Genes: SLC7A6
   Evidence: PMID 14770309, 14770310

1334. HMR_5641
   Na+ [extracellular] + proline [cytosol] + serine [extracellular] -> Na+ [cytosol] + proline [extracellular] + serine [cytosol]
   Genes: SLC7A5 or SLC7A6
   Evidence: PMID 14770309, 14770310

1335. HMR_5741
   methionine [cytosol] + Na+ [extracellular] + proline [extracellular] -> methionine [extracellular] + Na+ [cytosol] + proline [cytosol]
   Genes: SLC7A6
   Evidence: PMID 14770309, 14770310

1336. HMR_5656
   methionine [extracellular] + Na+ [extracellular] + proline [cytosol] -> methionine [cytosol] + Na+ [cytosol] + proline [extracellular]
   Genes: SLC7A5 or SLC7A6
   Evidence: PMID 14770309, 14770310

1337. HMR_5771
   methionine [cytosol] + Na+ [extracellular] + valine [extracellular] -> methionine [extracellular] + Na+ [cytosol] + valine [cytosol]
   Genes: SLC7A6
   Evidence: PMID 14770309, 14770310

1338. HMR_5658
   methionine [extracellular] + Na+ [extracellular] + valine [cytosol] -> methionine [cytosol] + Na+ [cytosol] + valine [extracellular]
   Genes: SLC7A5 or SLC7A6
   Evidence: PMID 14770309, 14770310

1339. HMR_5786
   methionine [cytosol] + Na+ [extracellular] + threonine [extracellular] -> methionine [extracellular] + Na+ [cytosol] + threonine [cytosol]
   Genes: SLC7A6
   Evidence: PMID 14770309, 14770310

1340. HMR_5659
   methionine [extracellular] + Na+ [extracellular] + threonine [cytosol] -> methionine [cytosol] + Na+ [cytosol] + threonine [extracellular]
   Genes: SLC7A5 or SLC7A6
   Evidence: PMID 14770309, 14770310

1341. HMR_5112
   methionine [cytosol] -> methionine [mitochondria]
   Evidence: PMID 911815, 12930836, 16288981

1342. HMR_5091
   threonine [extracellular] -> threonine [cytosol]
   Genes: (SLC7A8 and SLC3A2) or SLC7A2 or SLC7A1 or SLC7A5 or SLC7A7 or SLC7A10 or SLC36A1 or SLC43A2 or SLC43A1 or SLC7A3
   Evidence: PMID 12930836, 16288981, 911815, 10049700, 10574970, 11389679, 11557028, 11564694, 12824232, 14574404

1343. HMR_5509
   serine [cytosol] + threonine [extracellular] <-> serine [extracellular] + threonine [cytosol]
   Genes: SLC7A5
   Evidence: PMID 14770309, 14770310

1344. HMR_5079
   serine [extracellular] -> serine [cytosol]
   Genes: (SLC7A8 and SLC3A2) or SLC7A2 or SLC7A1 or SLC7A5 or SLC7A7 or SLC7A10 or SLC36A1 or SLC43A2 or SLC43A1 or SLC7A3
   Evidence: PMID 12930836, 16288981, 911815, 10049700, 10574970, 11389679, 11557028, 11564694, 12824232, 14574404

1345. HMR_5501
   serine [cytosol] + tryptophan [extracellular] <-> serine [extracellular] + tryptophan [cytosol]
   Genes: SLC7A5
   Evidence: PMID 14770309, 14770310

1346. HMR_5503
   serine [cytosol] + tyrosine [extracellular] <-> serine [extracellular] + tyrosine [cytosol]
   Genes: SLC7A5
   Evidence: PMID 14770309, 14770310

1347. HMR_5508
   serine [cytosol] + valine [extracellular] <-> serine [extracellular] + valine [cytosol]
   Genes: SLC7A5
   Evidence: PMID 14770309, 14770310

1348. HMR_5636
   Na+ [extracellular] + serine [extracellular] + tryptophan [cytosol] -> Na+ [cytosol] + serine [cytosol] + tryptophan [extracellular]
   Genes: SLC7A5 or SLC7A6
   Evidence: PMID 14770309, 14770310

1349. HMR_5665
   Na+ [extracellular] + serine [cytosol] + tryptophan [extracellular] -> Na+ [cytosol] + serine [extracellular] + tryptophan [cytosol]
   Genes: SLC7A5 or SLC7A6
   Evidence: PMID 14770309, 14770310

1350. HMR_5638
   Na+ [extracellular] + serine [extracellular] + tyrosine [cytosol] -> Na+ [cytosol] + serine [cytosol] + tyrosine [extracellular]
   Genes: SLC7A5 or SLC7A6
   Evidence: PMID 14770309, 14770310

1351. HMR_5695
   Na+ [extracellular] + serine [cytosol] + tyrosine [extracellular] -> Na+ [cytosol] + serine [extracellular] + tyrosine [cytosol]
   Genes: SLC7A6
   Evidence: PMID 14770309, 14770310

1352. HMR_5643
   Na+ [extracellular] + serine [extracellular] + valine [cytosol] -> Na+ [cytosol] + serine [cytosol] + valine [extracellular]
   Genes: SLC7A5 or SLC7A6
   Evidence: PMID 14770309, 14770310

1353. HMR_5770
   Na+ [extracellular] + serine [cytosol] + valine [extracellular] -> Na+ [cytosol] + serine [extracellular] + valine [cytosol]
   Genes: SLC7A6
   Evidence: PMID 14770309, 14770310

1354. HMR_5644
   Na+ [extracellular] + serine [extracellular] + threonine [cytosol] -> Na+ [cytosol] + serine [cytosol] + threonine [extracellular]
   Genes: SLC1A5 or SLC7A6 or SLC1A4
   Evidence: PMID 14770309, 14770310

1355. HMR_5785
   Na+ [extracellular] + serine [cytosol] + threonine [extracellular] -> Na+ [cytosol] + serine [extracellular] + threonine [cytosol]
   Genes: SLC1A5 or SLC7A6 or SLC1A4
   Evidence: PMID 14770309, 14770310

1356. HMR_6374
   H+ [extracellular] + serine [extracellular] -> H+ [cytosol] + serine [cytosol]
   Genes: ENSRBIG00000030720 or ENSRBIG00000037835 or SLC36A1 or LOC108515045 or LOC108532028
   Evidence: PMID 12748860

1357. HMR_8687
   cystine [extracellular] + serine [cytosol] -> cystine [cytosol] + serine [extracellular]
   Genes: SLC3A1 and SLC7A9 and SLC7A6

1358. HMR_6375
   Na+ [extracellular] + serine [extracellular] -> Na+ [cytosol] + serine [cytosol]
   Genes: SLC6A15 or SLC38A2 or SLC38A1 or SLC6A19 or SLC38A4
   Evidence: PMID 12845534, 10823827, 11452978, 15632147

1359. HMR_5114
   serine [cytosol] -> serine [mitochondria]
   Genes: SFXN3 or SFXN1
   Evidence: PMID 30442778

1360. HMR_4468
   serine [cytosol] <-> serine [peroxisome]

1361. HMR_6381
   H+ [cytosol] + Na+ [extracellular] + serine [extracellular] -> H+ [extracellular] + Na+ [cytosol] + serine [cytosol]
   Genes: SLC38A2 or SLC38A1 or SLC38A5 or SLC38A4
   Evidence: PMID 12845534

1362. HMR_8735
   H+ [cytosol] + 2 Na+ [extracellular] + serine [extracellular] -> H+ [extracellular] + 2 Na+ [cytosol] + serine [cytosol]
   Genes: SLC38A5

1363. HMR_9600
   chloride [extracellular] + 2 Na+ [extracellular] + serine [extracellular] -> chloride [cytosol] + 2 Na+ [cytosol] + serine [cytosol]
   Genes: SLC6A9

1364. Serine Transport by B0At3 (SERB0AT3tc)
   chloride [extracellular] + Na+ [extracellular] + serine [extracellular] -> chloride [cytosol] + Na+ [cytosol] + serine [cytosol]
   Genes: SLC6A18

1365. HMR_5530
   threonine [cytosol] + tryptophan [extracellular] <-> threonine [extracellular] + tryptophan [cytosol]
   Genes: SLC7A5 or ABCA1
   Evidence: PMID 14770309, 14770310

1366. HMR_5326
   Na+ [extracellular] + threonine [extracellular] -> Na+ [cytosol] + threonine [cytosol]
   Genes: SLC6A15 or SLC38A2 or SLC38A1 or SLC38A4
   Evidence: PMID 12845534, 10823827, 11452978, 15632147

1367. HMR_5547
   threonine [cytosol] + tyrosine [extracellular] <-> threonine [extracellular] + tyrosine [cytosol]
   Genes: SLC4A5 or SLC7A5
   Evidence: PMID 14770309, 14770310

1368. HMR_5572
   threonine [cytosol] + valine [extracellular] <-> threonine [extracellular] + valine [cytosol]
   Genes: SLC7A5
   Evidence: PMID 14770309, 14770310

1369. HMR_5787
   Na+ [extracellular] + threonine [extracellular] + tryptophan [cytosol] -> Na+ [cytosol] + threonine [cytosol] + tryptophan [extracellular]
   Genes: SLC7A6
   Evidence: PMID 14770309, 14770310

1370. HMR_5674
   Na+ [extracellular] + threonine [cytosol] + tryptophan [extracellular] -> Na+ [cytosol] + threonine [extracellular] + tryptophan [cytosol]
   Genes: SLC7A5 or SLC7A6
   Evidence: PMID 14770309, 14770310

1371. HMR_5789
   Na+ [extracellular] + threonine [extracellular] + tyrosine [cytosol] -> Na+ [cytosol] + threonine [cytosol] + tyrosine [extracellular]
   Genes: SLC7A6
   Evidence: PMID 14770309, 14770310

1372. HMR_5704
   Na+ [extracellular] + threonine [cytosol] + tyrosine [extracellular] -> Na+ [cytosol] + threonine [extracellular] + tyrosine [cytosol]
   Genes: SLC7A6
   Evidence: PMID 14770309, 14770310

1373. HMR_5792
   Na+ [extracellular] + proline [cytosol] + threonine [extracellular] -> Na+ [cytosol] + proline [extracellular] + threonine [cytosol]
   Genes: SLC7A6
   Evidence: PMID 14770309, 14770310

1374. HMR_5742
   Na+ [extracellular] + proline [extracellular] + tryptophan [cytosol] -> Na+ [cytosol] + proline [cytosol] + tryptophan [extracellular]
   Genes: SLC7A6
   Evidence: PMID 14770309, 14770310

1375. HMR_5671
   Na+ [extracellular] + proline [cytosol] + tryptophan [extracellular] -> Na+ [cytosol] + proline [extracellular] + tryptophan [cytosol]
   Genes: SLC7A5 or SLC7A6
   Evidence: PMID 14770309, 14770310

1376. HMR_5744
   Na+ [extracellular] + proline [extracellular] + tyrosine [cytosol] -> Na+ [cytosol] + proline [cytosol] + tyrosine [extracellular]
   Genes: SLC7A6
   Evidence: PMID 14770309, 14770310

1377. HMR_5701
   Na+ [extracellular] + proline [cytosol] + tyrosine [extracellular] -> Na+ [cytosol] + proline [extracellular] + tyrosine [cytosol]
   Genes: SLC7A6
   Evidence: PMID 14770309, 14770310

1378. HMR_5748
   Na+ [extracellular] + proline [extracellular] + valine [cytosol] -> Na+ [cytosol] + proline [cytosol] + valine [extracellular]
   Genes: SLC7A6
   Evidence: PMID 14770309, 14770310

1379. HMR_5777
   Na+ [extracellular] + proline [cytosol] + valine [extracellular] -> Na+ [cytosol] + proline [extracellular] + valine [cytosol]
   Genes: SLC7A6
   Evidence: PMID 14770309, 14770310

1380. HMR_5749
   Na+ [extracellular] + proline [extracellular] + threonine [cytosol] -> Na+ [cytosol] + proline [cytosol] + threonine [extracellular]
   Genes: SLC7A6
   Evidence: PMID 14770309, 14770310

1381. HMR_4963
   glutamate [mitochondria] + proline [cytosol] -> glutamate [cytosol] + proline [mitochondria]
   Evidence: PMID 11004451, 8898903

1382. HMR_4931
   cystine [extracellular] + glutamate [cytosol] -> cystine [cytosol] + glutamate [extracellular]
   Genes: SLC3A2 and SLC7A11
   Evidence: PMID 14770309, 14770310

1383. HMR_4932
   glutamate [extracellular] + H+ [extracellular] + K+ [cytosol] + 3 Na+ [extracellular] -> glutamate [cytosol] + H+ [cytosol] + K+ [extracellular] + 3 Na+ [cytosol]
   Genes: SLC1A2 or SLC1A1 or SLC1A6 or SLC1A3 or SLC1A7
   Evidence: PMID 14530974

1384. HMR_5332
   ATP [cytosol] + glutamate [cytosol] + H2O [cytosol] -> ADP [cytosol] + glutamate [extracellular] + H+ [cytosol] + Pi [cytosol]
   Genes: SLC17A7 or SLC17A8 or SLC17A6

1385. HMR_5330
   glutamate [extracellular] + Na+ [extracellular] -> glutamate [cytosol] + Na+ [cytosol]
   Genes: SLC1A2 or SLC1A1 or SLC1A6 or SLC6A19 or SLC25A20 or SLC1A3 or SLC1A7
   Evidence: PMID 10823827

1386. HMR_3825
   aspartate [mitochondria] + glutamate [cytosol] + H+ [inner mitochondria] -> aspartate [cytosol] + glutamate [mitochondria] + H+ [mitochondria]
   Genes: SLC25A13 or SLC25A12
   Evidence: PMID 14598172, 18406340

1387. HMR_9737
   aspartate [cytosol] -> aspartate [extracellular]

1388. HMR_5328
   aspartate [extracellular] + Na+ [extracellular] -> aspartate [cytosol] + Na+ [cytosol]
   Genes: SLC1A2 or SLC1A1 or SLC1A6 or SLC25A20 or SLC1A3
   Evidence: PMID 10823827

1389. HMR_3863
   3-sulfinoalanine [cytosol] + aspartate [mitochondria] <-> 3-sulfinoalanine [mitochondria] + aspartate [cytosol]
   Genes: SLC25A13 or SLC25A12

1390. HMR 3864 (HMR_3864)
   3-sulfinoalanine [mitochondria] + glutamate [cytosol] + H+ [inner mitochondria] -> 3-sulfinoalanine [cytosol] + glutamate [mitochondria] + H+ [mitochondria]
   Genes: SLC25A13 or SLC25A12

1391. HMR_5447
   aspartate [extracellular] + H+ [extracellular] + K+ [cytosol] + 3 Na+ [extracellular] -> aspartate [cytosol] + H+ [cytosol] + K+ [extracellular] + 3 Na+ [cytosol]
   Genes: SLC1A2 or SLC1A1 or SLC1A6 or SLC1A3 or SLC1A7
   Evidence: PMID 14530974

1392. Aspartate Intake by System Asct-1 Transporter (ASPPROASCT1)
   aspartate [extracellular] + Na+ [extracellular] + proline [cytosol] -> aspartate [cytosol] + Na+ [cytosol] + proline [extracellular]
   Genes: SLC1A4
   Evidence: PMID 14502423, 11824937

1393. HMR_6373
   H+ [extracellular] + proline [extracellular] -> H+ [cytosol] + proline [cytosol]
   Genes: ENSRBIG00000030720 or ENSRBIG00000037835 or SLC36A1 or LOC108515045 or LOC108532028
   Evidence: PMID 12748860

1394. HMR_5125
   proline [cytosol] + H+ [inner mitochondria] -> H+ [mitochondria] + proline [mitochondria]
   Evidence: PMID 11004451

1395. HMR_5126
   proline [mitochondria] + H+ [inner mitochondria] -> H+ [mitochondria] + proline [cytosol]

1396. Transport of L-Proline   via Proton Symport, Reversible, Lysosomal (PROt2rL), EC 1.14.11.2
   H+ [lysosome] + proline [lysosome] <-> H+ [cytosol] + proline [cytosol]
   Genes: SLC36A1
   Evidence: PMID 11390972, 11959859